# Aminoacyl-tRNA biosynthesis - Candidatus Nitrosotenuis chungbukensis
KEGG pathway nck00970
Organism: Candidatus Nitrosotenuis chungbukensis (Prokaryotes > Archaea > Nitrososphaerota > Nitrosotenuis)
Derived from the reference map by orthology, which does not show that the pathway is active here.
Class: Genetic Information Processing > Translation

Reactions:
- L-Tyrosine => L-Tyrosyl-tRNA(Tyr). ATP + L-Tyrosine + tRNA(Tyr) <=> AMP + Diphosphate + L-Tyrosyl-tRNA(Tyr) (R02918, EC 6.1.1.1). Catalysed by tyrosyl-tRNA synthetase: QVH35_03560.
- L-Aspartate => L-Aspartyl-tRNA(Asn). ATP + L-Aspartate + tRNA(Asn) <=> AMP + Diphosphate + L-Aspartyl-tRNA(Asn) (R03647, EC 6.1.1.23). Catalysed by nondiscriminating aspartyl-tRNA synthetase: aspS (QVH35_09265), aspS (QVH35_10440).
- L-Asparaginyl-tRNA(Asn) => L-Aspartyl-tRNA(Asn). L-Asparaginyl-tRNA(Asn) + L-Glutamate + Orthophosphate + ADP <=> L-Aspartyl-tRNA(Asn) + L-Glutamine + ATP + H2O (R04212, EC 6.3.5.6). Catalysed by aspartyl-tRNA(Asn)/glutamyl-tRNA(Gln) amidotransferase subunit C: QVH35_09260.
- Glutaminyl-tRNA => L-Glutamyl-tRNA(Gln). Glutaminyl-tRNA + L-Glutamate + Orthophosphate + ADP <=> L-Glutamyl-tRNA(Gln) + L-Glutamine + ATP + H2O (R03905, EC 6.3.5.7). Catalysed by aspartyl-tRNA(Asn)/glutamyl-tRNA(Gln) amidotransferase subunit C: QVH35_09260; glutamyl-tRNA(Gln) amidotransferase subunit E: QVH35_02630.
- L-Histidine => L-Histidyl-tRNA(His). ATP + L-Histidine + tRNA(His) <=> AMP + Diphosphate + L-Histidyl-tRNA(His) (R03655, EC 6.1.1.21). Catalysed by histidyl-tRNA synthetase: hisS (QVH35_01625).
- L-Methionine => L-Methionyl-tRNA. ATP + L-Methionine + tRNA(Met) <=> AMP + Diphosphate + L-Methionyl-tRNA (R03659, EC 6.1.1.10). Catalysed by methionyl-tRNA synthetase: metG (QVH35_09960).
- L-Phenylalanine => L-Phenylalanyl-tRNA(Phe). ATP + L-Phenylalanine + tRNA(Phe) <=> AMP + Diphosphate + L-Phenylalanyl-tRNA(Phe) (R03660, EC 6.1.1.20). Catalysed by phenylalanyl-tRNA synthetase alpha chain: QVH35_00925; phenylalanyl-tRNA synthetase beta chain: pheT (QVH35_00915).
- L-Proline => L-Prolyl-tRNA(Pro). ATP + L-Proline + tRNA(Pro) <=> AMP + Diphosphate + L-Prolyl-tRNA(Pro) (R03661, EC 6.1.1.15). Catalysed by prolyl-tRNA synthetase: proS (QVH35_07820).
- L-Aspartate => L-Aspartyl-tRNA(Asp). tRNA(Asp) + L-Aspartate + ATP <=> L-Aspartyl-tRNA(Asp) + Diphosphate + AMP (R05577, EC 6.1.1.23). Catalysed by nondiscriminating aspartyl-tRNA synthetase: aspS.
- L-Glutamate => L-Glutamyl-tRNA(Glu). tRNA(Glu) + L-Glutamate + ATP <=> L-Glutamyl-tRNA(Glu) + Diphosphate + AMP (R05578, EC 6.1.1.17). Catalysed by glutamyl-tRNA synthetase: QVH35_05445.
